Heme O biosynthesis in Microbacterium aurum

Class: Porphyrin-containing compound metabolism. Proteins placed by automatic annotation (unreviewed entries).

Sub-pathway: heme O from protoheme
Step 1 of 1: heme o synthase (EC 2.5.1.141). Genes: ctaB (BOH66_10705, A0A1P8U9D2)
  heme b + (2E,6E)-farnesyl diphosphate + H2O = Fe(II)-heme o + diphosphate [RHEA:28070]
